EMBL GEMs Mycoplasma cloacale ATCC 35276: Folate Metabolism
Organism: Mycoplasma cloacale ATCC 35276
9 reactions and 3 genes.
The model file names no subsystems; reactions are grouped by the subsystem or pathway that their identifiers have in BiGG, VMH, KEGG or MetaCyc, so a group may be only a fragment of its pathway.

1. Alkaline phosphatase  Dihydroneopterin (AKP1), EC 3.1.3.1
   2-Amino-4-hydroxy-6-(erythro-1,2,3-trihydroxypropyl)dihydropteridine triphosphate + 3 H2O → Dihydroneopterin + 2 H+ + 3 Phosphate  (cytosol)

2. Dihydrofolate reductase (DHFOR2)
   7,8-Dihydrofolate + Nicotinamide adenine dinucleotide phosphate ⇌ Nicotinamide adenine dinucleotide phosphate - reduced + Folate  (cytosol)

3. Formate-tetrahydrofolate ligase (FTHFLi), EC 6.3.4.3
   ATP + Formate + 5,6,7,8-Tetrahydrofolate → 10-Formyltetrahydrofolate + ADP + Phosphate  (cytosol)
   Genes: WP_029330257.1

4. Methenyltetrahydrofolate cyclohydrolase (MTHFC), EC 3.5.4.9
   H2O + 5,10-Methenyltetrahydrofolate ⇌ 10-Formyltetrahydrofolate + H+  (cytosol)
   Genes: WP_029330257.1

5. Glycolaldehyde dehydrogenase (GCALDD), EC 1.2.1.21
   Glycolaldehyde + H2O + Nicotinamide adenine dinucleotide → Glycolate + 2 H+ + Nicotinamide adenine dinucleotide - reduced  (cytosol)
   Genes: WP_036437551.1

6. Glycine Cleavage System (GLYCL), EC 2.1.2.10
   Glycine + Nicotinamide adenine dinucleotide + 5,6,7,8-Tetrahydrofolate → CO2 + 5,10-Methylenetetrahydrofolate + Nicotinamide adenine dinucleotide - reduced + Ammonium  (cytosol)

7. Methylenetetrahydrofolate dehydrogenase (NADP) (MTHFD), EC 1.5.1.5
   5,10-Methylenetetrahydrofolate + Nicotinamide adenine dinucleotide phosphate ⇌ 5,10-Methenyltetrahydrofolate + Nicotinamide adenine dinucleotide phosphate - reduced  (cytosol)
   Genes: WP_029330257.1

8. Tetrahydrofolate aminomethyltransferase (THFAT), EC 2.1.2.10
   H2O + 5,10-Methenyltetrahydrofolate → 5-Formyltetrahydrofolate + H+  (cytosol)
   Genes: WP_029330614.1

9. Aminomethyltransferase (FOMETRi), EC 2.1.2.10
   5-Formyltetrahydrofolate + H+ → H2O + 5,10-Methenyltetrahydrofolate  (cytosol)

Genes: WP_029330257.1, WP_036437551.1, WP_029330614.1